Pyruvate metabolism - Archaeoglobus sulfaticallidus
KEGG pathway ast00620
Organism: Archaeoglobus sulfaticallidus (Prokaryotes > Archaea > Methanobacteriota > Archaeoglobus)
Derived from the reference map by orthology, which does not show that the pathway is active here.
Class: Metabolism > Carbohydrate metabolism

Reactions
* Pyruvate <=> Acetyl-CoA. 2 Reduced ferredoxin + Acetyl-CoA + CO2 + 2 H+ <=> 2 Oxidized ferredoxin + Pyruvate + CoA (R01196, EC 1.2.7.1, 1.2.7.11). Catalysed by pyruvate ferredoxin oxidoreductase alpha subunit: Asulf_00322; pyruvate ferredoxin oxidoreductase beta subunit: Asulf_00321, Asulf_00879; pyruvate ferredoxin oxidoreductase delta subunit: Asulf_00323; pyruvate ferredoxin oxidoreductase gamma subunit: Asulf_00324, Asulf_00881; 2-oxoglutarate/2-oxoacid ferredoxin oxidoreductase subunit alpha: Asulf_00316; 2-oxoglutarate/2-oxoacid ferredoxin oxidoreductase subunit beta: Asulf_00315.
* Oxaloacetate <=> (S)-Malate. (S)-Malate + NAD+ <=> Oxaloacetate + NADH + H+ (R00342, EC 1.1.1.37). Catalysed by malate dehydrogenase: Asulf_00195.
* Pyruvate <=> Phosphoenolpyruvate. ATP + Pyruvate + H2O <=> AMP + Phosphoenolpyruvate + Orthophosphate (R00199, EC 2.7.9.2). Catalysed by pyruvate, water dikinase: Asulf_00517.
* Acetyl phosphate => Acetate. Acetyl phosphate + H2O <=> Acetate + Orthophosphate (R00317, EC 3.6.1.7). Catalysed by acylphosphatase: Asulf_01292.
* Acetate <=> Acetyl-CoA. ATP + Acetate + CoA <=> ADP + Acetyl-CoA + Orthophosphate (R00229, EC 6.2.1.13). Catalysed by acetate---CoA ligase (ADP-forming): Asulf_00867.
* Acetate <=> Acetyl adenylate. ATP + Acetate <=> Diphosphate + Acetyl adenylate (R00316, EC 6.2.1.1). Catalysed by acetyl-CoA synthetase: Asulf_00604, Asulf_00785, Asulf_00908.
* Acetyl adenylate <=> Acetyl-CoA. Acetyl adenylate + CoA <=> AMP + Acetyl-CoA (R00236, EC 6.2.1.1). Catalysed by acetyl-CoA synthetase: Asulf_00604, Asulf_00785, Asulf_00908.
* Acetyl-CoA => Acetoacetyl-CoA. 2 Acetyl-CoA <=> CoA + Acetoacetyl-CoA (R00238, EC 2.3.1.9). Catalysed by acetyl-CoA C-acetyltransferase: Asulf_00173, Asulf_00174, Asulf_00728, Asulf_01123, Asulf_01192, Asulf_01431, Asulf_01605.
* (S)-Malate <=> Pyruvate. (S)-Malate + NAD+ <=> Pyruvate + CO2 + NADH + H+ (R00214, EC 1.1.1.38). Catalysed by malate dehydrogenase (oxaloacetate-decarboxylating): Asulf_00424.
* Pyruvate => Oxaloacetate. ATP + Pyruvate + HCO3- <=> ADP + Orthophosphate + Oxaloacetate (R00344, EC 6.4.1.1). Catalysed by pyruvate carboxylase subunit A: Asulf_02063; pyruvate carboxylase subunit B: Asulf_00715.
* Acetyl-CoA => alpha-Isopropylmalate. alpha-Isopropylmalate + CoA <=> Acetyl-CoA + 3-Methyl-2-oxobutanoic acid + H2O (R01213, EC 2.3.3.13). Catalysed by 2-isopropylmalate synthase: Asulf_00155.
* Oxaloacetate => Pyruvate. Oxaloacetate + 2 Sodium cation <=> Pyruvate + CO2 + 2 Sodium cation (R12212, EC 7.2.4.2). Catalysed by carboxybiotin decarboxylase: Asulf_02090.
* (S)-Malate <=> Fumarate. (S)-Malate <=> Fumarate + H2O (R01082, EC 4.2.1.2). Catalysed by fumarate hydratase subunit alpha: Asulf_01673; fumarate hydratase subunit beta: Asulf_01674.
* (R)-S-Lactoylglutathione => (R)-Lactate. (R)-S-Lactoylglutathione + H2O <=> Glutathione + (R)-Lactate (R01736, EC 3.1.2.6). Catalysed by hydroxyacylglutathione hydrolase: Asulf_00593, Asulf_00615, Asulf_01569, Asulf_01941, Asulf_02121.

Compounds on the reference map, across all species
Pyruvate; Acetyl-CoA; Acetate; Oxaloacetate; Succinate; Formate; Thiamin diphosphate; Phosphoenolpyruvate; Malonyl-CoA; Acetaldehyde; Fumarate; (S)-Malate; (S)-Lactate; Acetyl phosphate; (R)-Lactate; Acetoacetyl-CoA; (S)-Lactaldehyde; Ethanol; Methylglyoxal; (R)-Lactaldehyde; (R)-2-Hydroxybutane-1,2,4-tricarboxylate; (R)-2-Ethylmalate; alpha-Isopropylmalate; Acetylenedicarboxylate; (R)-S-Lactoylglutathione; 2-Hydroxyethylenedicarboxylate; 2-(alpha-Hydroxyethyl)thiamine diphosphate; Acetyl adenylate; 2-Propylmalate; Enzyme N6-(lipoyl)lysine; Enzyme N6-(dihydrolipoyl)lysine; [Dihydrolipoyllysine-residue acetyltransferase] S-acetyldihydrolipoyllysine

Modules complete in this genome
* Pyruvate oxidation, pyruvate => acetyl-CoA (M00307)

Related pathways
* Glycolysis / Gluconeogenesis; Citrate cycle (TCA cycle); Fatty acid biosynthesis; Alanine, aspartate and glutamate metabolism; Glycine, serine and threonine metabolism; Valine, leucine and isoleucine biosynthesis; Lysine biosynthesis; Glyoxylate and dicarboxylate metabolism; Propanoate metabolism; Butanoate metabolism; Nicotinate and nicotinamide metabolism
